A KEGG organism pathway
Organism: Mucilaginibacter gossypii (Prokaryotes > Bacteria > Bacteroidota > Mucilaginibacter)
Projected from a reference pathway through KEGG orthologs, so not all of it need apply to this organism.

Reactions
  Phosphatidylcholine => Choline phosphate + 1,2-Diacyl-sn-glycerol. Phosphatidylcholine + H2O <=> 1,2-Diacyl-sn-glycerol + Choline phosphate (R01312, EC 3.1.4.3). Catalysed by phospholipase C: DIU38_031840.
  sn-Glycerol 3-phosphate <=> Glycerone phosphate. sn-Glycerol 3-phosphate + NAD+ <=> Glycerone phosphate + NADH + H+ (R00842, EC 1.1.1.94). Catalysed by glycerol-3-phosphate dehydrogenase (NAD(P)+): DIU38_029505.
  1-Acyl-sn-glycerol 3-phosphate => Phosphatidate. Phosphatidate + CoA <=> 1-Acyl-sn-glycerol 3-phosphate + Acyl-CoA (R02241, EC 2.3.1.51). Catalysed by 1-acyl-sn-glycerol-3-phosphate acyltransferase: DIU38_019190.
  sn-Glycerol 3-phosphate <=> Glycerone phosphate. sn-Glycerol 3-phosphate + NADP+ <=> Glycerone phosphate + NADPH + H+ (R00844, EC 1.1.1.94). Catalysed by glycerol-3-phosphate dehydrogenase (NAD(P)+): DIU38_029505.
  sn-Glycerol 3-phosphate => 1-Acyl-sn-glycerol 3-phosphate. Acyl phosphate + sn-Glycerol 3-phosphate <=> 1-Acyl-sn-glycerol 3-phosphate + Orthophosphate (R12241, EC 2.3.1.275). Catalysed by acyl phosphate:glycerol-3-phosphate acyltransferase: plsY (DIU38_018420).
  Phosphatidylethanolamine => Ethanolamine phosphate + 1,2-Diacyl-sn-glycerol. Phosphatidylethanolamine + H2O <=> 1,2-Diacyl-sn-glycerol + Ethanolamine phosphate (R02052, EC 3.1.4.3). Catalysed by phospholipase C: DIU38_031840.
  Phosphatidylglycerol => 1,2-Diacyl-sn-glycerol + 1,2-Diacyl-sn-glycerol. Phosphatidylglycerol + H2O <=> 1,2-Diacyl-sn-glycerol + sn-Glycerol 3-phosphate (R02027, EC 3.1.4.3). Catalysed by phospholipase C: DIU38_031840.

The pathway described above: Glycerophospholipid metabolism - Mucilaginibacter gossypii
KEGG pathway mgos00564
Class: Metabolism > Lipid metabolism
